Organism: Mucor saturninus. Proteins placed by automatic annotation (unreviewed entries).

Sub-pathway: L-cysteine from L-homocysteine and L-serine
Step 1 of 2: cystathionine beta-synthase (EC 4.2.1.22). Genes: INT47_012251 (A0A8H7RAJ1)
  L-homocysteine + L-serine = L,L-cystathionine + H2O [RHEA:10112]

Pathway: L-cysteine biosynthesis (amino-acid biosynthesis) in Mucor saturninus.
